# Amino acid metabolism > degradation > branched-chain amino acid > leucine > methylcrotonoyl-CoA carboxylase heterodimer > subunit beta

Organism: Olea europaea
Source: MapMan bin assignment (PLAZA 5.0)

Genes assigned to this bin (1):
- Oeu007292.2

Identifier: 4.2.7.5.1.2
Parent bin: Amino acid metabolism > degradation > branched-chain amino acid > leucine > methylcrotonoyl-CoA carboxylase heterodimer
